Pyruvate fermentation to lactate in Homoserinimonas aerilata

Class: Fermentation. Proteins placed by automatic annotation (unreviewed entries).

Sub-pathway: (S)-lactate from pyruvate
Step 1 of 1: L-lactate dehydrogenase (EC 1.1.1.27). Genes: ldh (FB562_1781, A0A542YKR2)
  (S)-lactate + NAD(+) = pyruvate + NADH + H(+) [RHEA:23444]
